Organism: Winogradskyella epiphytica. Proteins placed by automatic annotation (unreviewed entries).

Sub-pathway: CTP from cytidine
Step 1 of 3: uridine/cytidine kinase (EC 2.7.1.48). Genes: DFQ11_102661 (A0A2V4WXU4)
  uridine + ATP = UMP + ADP + H(+) [RHEA:16825]
  cytidine + ATP = CMP + ADP + H(+) [RHEA:24674]

Pathway: CTP biosynthesis via salvage pathway (pyrimidine metabolism) in Winogradskyella epiphytica.
